Pathway: Quorum sensing - Crenobacter cavernae
KEGG pathway ccah02024
Organism: Crenobacter cavernae (Prokaryotes > Bacteria > Betaproteobacteria > Crenobacter)
Genes are placed on KEGG's reference pathway by orthology. The organism may not use every step.
Class: Cellular Processes > Cellular community - prokaryotes

[Interactions and regulation (reference wiring, genes placed by orthology)]
- DWG20_09640 [kdpE] induces expression of DWG20_00190 [ler].

[Genes]
- DWG20_09905: RNA chaperone Hfq [K03666]
- DWG20_11695: anthranilate synthase component I [K01657; EC 4.1.3.27]
- DWG20_11690: aminodeoxychorismate/anthranilate synthase component II [K01658; EC 4.1.3.27]
- DWG20_13600: glycosyltransferase [K18101; EC 2.4.1.-]
- DWG20_05335: 3-deoxy-7-phosphoheptulonate synthase [K01626; EC 2.5.1.54]
- DWG20_09640: two-component system response regulator KdpE [K07667]
- DWG20_00190: H-NS histone family protein [K20552]
- DWG20_14350: polyamine ABC transporter substrate-binding protein [K02055]
- DWG20_00860: ABC transporter substrate-binding protein [K02055]
- DWG20_09635: extracellular solute-binding protein [K02055]
- DWG20_00870: ABC transporter permease [K02053]
- DWG20_09620: ABC transporter permease [K02053]
- DWG20_00865: ABC transporter permease [K02054]
- DWG20_09625: ABC transporter permease [K02054]
- DWG20_00855: ABC transporter ATP-binding protein [K02052]
- DWG20_09630: ABC transporter ATP-binding protein [K02052]
- DWG20_14960: branched-chain amino acid ABC transporter substrate-binding protein [K01999]
- DWG20_13060: branched-chain amino acid ABC transporter substrate-binding protein [K01999]
- DWG20_13480: branched-chain amino acid ABC transporter substrate-binding protein [K01999]
- DWG20_13805: branched-chain amino acid ABC transporter permease [K01997]
- DWG20_13800: ABC transporter ATP-binding protein [K01998]
- DWG20_13795: ABC transporter ATP-binding protein [K01995]
- DWG20_13870: long-chain-fatty-acid--CoA ligase [K01897; EC 6.2.1.3]
- DWG20_11300: transcriptional repressor [K09823]
- ribA (DWG20_15105): GTP cyclohydrolase II [K01497; EC 3.5.4.25]
- ribD (DWG20_15450): bifunctional diaminohydroxyphosphoribosylaminopyrimidine deaminase/5-amino-6-(5-phosphoribosylamino)uracil reductase RibD [K11752; EC 3.5.4.26, 1.1.1.193]
- DWG20_06890: transporter [K18139]
- DWG20_06080: membrane protein insertase YidC [K03217]
- DWG20_03585: preprotein translocase subunit SecE [K03073]
- DWG20_08060: preprotein translocase subunit SecG [K03075]
- DWG20_03415: preprotein translocase subunit SecY [K03076]
- yajC (DWG20_00455): preprotein translocase subunit YajC [K03210]
- DWG20_04200: preprotein translocase subunit SecA [K03070; EC 7.4.2.8]
- DWG20_03635: signal recognition particle-docking protein FtsY [K03110]
- DWG20_02230: protein-export chaperone SecB [K03071]
- DWG20_02580: signal recognition particle protein [K03106; EC 3.6.5.4]
